# RNA biosynthesis > transcriptional regulation > transcription factor (BZR)

Organism: Lotus japonicus
Source: MapMan bin assignment (PLAZA 5.0)

Genes assigned to this bin (5):
Lj1g0006067 Lj2g0027703 Lj3g0010037 Lj1g0009008 Lj2g0011259

Identifier: 15.5.37
Parent bin: RNA biosynthesis > transcriptional regulation
